L-threonine degradation via oxydo-reductase pathway in Salinimicrobium catena

Class: Amino-acid degradation. Proteins placed by automatic annotation (unreviewed entries).

Sub-pathway: glycine from L-threonine
Step 2 of 2: glycine C-acetyltransferase (EC 2.3.1.29). Genes: kbl (SAMN04488034_101545, A0A1H5IYA1)
  glycine + acetyl-CoA = (2S)-2-amino-3-oxobutanoate + CoA [RHEA:20736]
